L-methionine biosynthesis via de novo pathway in Schaalia cardiffensis F0333

Class: Amino-acid biosynthesis. Proteins placed by automatic annotation (unreviewed entries).

Sub-pathway: L-homoserine from L-aspartate
Step 1 of 3: aspartate kinase (EC 2.7.2.4). Genes: lysC (HMPREF9004_0773, N6X465)
  L-aspartate + ATP = 4-phospho-L-aspartate + ADP [RHEA:23776]
Step 2 of 3: aspartate-semialdehyde dehydrogenase (EC 1.2.1.11). Genes: asd (HMPREF9004_0772, N6W7I8)
  L-aspartate 4-semialdehyde + phosphate + NADP(+) = 4-phospho-L-aspartate + NADPH + H(+) [RHEA:24284]
Step 3 of 3: homoserine dehydrogenase (EC 1.1.1.3). Genes: thrA (HMPREF9004_1676, N6X209)
  L-homoserine + NAD(+) = L-aspartate 4-semialdehyde + NADH + H(+) [RHEA:15757]
  L-homoserine + NADP(+) = L-aspartate 4-semialdehyde + NADPH + H(+) [RHEA:15761]

Sub-pathway: O-acetyl-L-homoserine from L-homoserine
Step 1 of 1: homoserine O-acetyltransferase (EC 2.3.1.31). Genes: metX (HMPREF9004_1218, N6X2F9)
  L-homoserine + acetyl-CoA = O-acetyl-L-homoserine + CoA [RHEA:13701]

Not placed at a step:
Other members. Genes: metE (HMPREF9004_1613, N6X9A1)
